A KEGG organism pathway
Organism: Gordonia mangrovi (Prokaryotes > Bacteria > Actinomycetota > Gordonia)
Genes are placed on KEGG's reference pathway by orthology. The organism may not use every step.

## Reaction sequence 1 (genes listed for only part of it)
1. Lycopene <=> gamma-Carotene (R05341, EC 5.5.1.19). Catalysed by lycopene beta-cyclase: NWF22_22070.
2. gamma-Carotene <=> beta-Carotene (R03824, EC 5.5.1.19). Catalysed by lycopene beta-cyclase: NWF22_22070.
3. beta-Carotene => beta-Cryptoxanthin. Reaction R07558. No gene is listed for this step.
4. beta-Cryptoxanthin => Zeaxanthin. Reaction R07559. No gene is listed for this step.

## Further reactions
- delta-Carotene <=> alpha-Carotene (R06962, EC 5.5.1.19). Catalysed by lycopene beta-cyclase: NWF22_22070.
- all-trans-Neurosporene <=> beta-Zeacarotene (R04801, EC 5.5.1.19). Catalysed by lycopene beta-cyclase: NWF22_22070.
- beta-Zeacarotene <=> 7,8-Dihydro-beta-carotene (R07856, EC 5.5.1.19). Catalysed by lycopene beta-cyclase: NWF22_22070.

This pathway is Carotenoid biosynthesis - Gordonia mangrovi.
KEGG pathway gmg00906
Class: Metabolism > Metabolism of terpenoids and polyketides
